Pseudomonas putida YC-AE1

Carbohydrate-active enzymes of this genome, by CAZy family (locus or protein name [GenBank protein]).
Taxonomy ID: 303
Lineage: cellular organisms; Bacteria; Pseudomonadati; Pseudomonadota; Gammaproteobacteria; Pseudomonadales; Pseudomonadaceae; Pseudomonas; group; Pseudomonas putida
Glycoside Hydrolases (GH) in 33 proteins; GlycosylTransferases (GT) in 40 proteins; Polysaccharide Lyases (PL) in 2 proteins; Carbohydrate Esterases (CE) in 2 proteins; Carbohydrate-Binding Modules (CBM) in 7 proteins

GH3 (2): GR140_22495 (BglX) [QUG91402.1]; GR140_18540 (NagZ) [QUG90665.1]
GH5 (1): GR140_21235 [QUG92468.1]
GH13 (4): GR140_09020 (TreS) [QUG88895.1]; GR140_14385 (TreS) [QUG89910.1]; GR140_09015 [QUG88894.1]; GR140_09050 [QUG88901.1]
GH15 (1): GR140_09080 [QUG88907.1]
GH17 (1): GR140_20955 [QUG91113.1]
GH17+GT2 (1): GR140_21825 [QUG91273.1]
GH23 (5): GR140_32430 [QUG93462.1]; GR140_12215 [QUG89508.1]; GR140_17780 [QUG90531.1]; GR140_18605 [QUG90678.1]; GR140_05385 (MltF) [QUG88216.1]
GH23+CBM50+CBM50 (1): GR140_08520 [QUG88803.1]
GH50 (1): GR140_05815 [QUG88297.1]
GH73 (1): GR140_07340 (FlgJ) [QUG88577.1]
GH77 (1): GR140_09055 (MalQ) [QUG88902.1]
GH102 (1): GR140_25275 [QUG91927.1]
GH103 (2): GR140_24370 [QUG91754.1]; GR140_24405 (MltB) [QUG91761.1]
GH104 (1): GR140_17295 [QUG90441.1]
GH148 (1): GR140_13455 [QUG89737.1]
GH186 (1): GR140_25555 [QUG92494.1]
GHnc (5): GR140_31395 [QUG93249.1]; GR140_16215 [QUG90252.1]; GR140_28680 (fragment) [QUG92740.1]; GR140_19970 (MltG) [QUG90932.1]; GR140_24400 [QUG91760.1]
GT2 (9): GR140_13420 [QUG89730.1]; GR140_12940 [QUG89640.1]; GR140_20580 [QUG91043.1]; GR140_14340 [QUG89901.1]; GR140_31210 [QUG93221.1]; GR140_25550 (MdoH) [QUG91979.1]; GR140_13405 [QUG89727.1]; GR140_23065 [QUG91512.1]; GR140_13430 [QUG89732.1]
GT4 (8): GR140_04050 [QUG87957.1]; GR140_18640 [QUG90684.1]; GR140_22660 [QUG91435.1]; GR140_25100 [QUG91893.1]; GR140_01575 [QUG87503.1]; GR140_13410 [QUG89728.1]; GR140_20715 [QUG91065.1]; GR140_25125 [QUG91898.1]
GT5 (1): GR140_09065 (GlgA) [QUG88904.1]
GT9 (2): GR140_01570 (WaaC) [QUG87502.1]; GR140_01565 (WaaF) [QUG87501.1]
GT19 (1): GR140_21705 (LpxB) [QUG91249.1]
GT26 (1): GR140_13400 [QUG89726.1]
GT28 (1): GR140_22825 (MurG) [QUG91467.1]
GT30 (1): GR140_25050 [QUG91883.1]
GT35 (1): GR140_25630 (GlgP) [QUG91994.1]
GT51 (4): GR140_25835 [QUG92033.1]; GR140_25950 (MtgA) [QUG92056.1]; GR140_03035 (PbpC) [QUG87773.1]; GR140_23635 (MrcB) [QUG91619.1]
GT73 (1): GR140_13930 [QUG89825.1]
GT104 (1): GR140_20320 (EarP) [QUG90992.1]
GT107+GT107 (2): GR140_20640 [QUG91054.1]; GR140_20615 [QUG91049.1]
GT119 (2): GR140_22830 (FtsW) [QUG91468.1]; GR140_24410 (RodA) [QUG91762.1]
GT121 (1): GR140_25090 [QUG91891.1]
GTnc (3): GR140_07560 [QUG88620.1]; GR140_20595 [QUG91045.1]; GR140_25110 [QUG91895.1]
PL5 (1): GR140_23095 [QUG91518.1]
PL7 (1): GR140_10305 [QUG89140.1]
CE4 (1): GR140_07780 (PuuE) [QUG88663.1]
CE11 (1): GR140_22795 [QUG91461.1]
CBM48+GH13 (3): GR140_09025 (GlgB) [QUG88896.1]; GR140_09040 (GlgX) [QUG88899.1]; GR140_09060 (TreZ) [QUG88903.1]
CBM50 (3): GR140_21620 [QUG92472.1]; GR140_01110 (LysM) [QUG87417.1]; GR140_24895 [QUG91853.1]